Organism: Corynebacterium pelargi. Proteins placed by automatic annotation (unreviewed entries).

Sub-pathway: 7,8-diaminononanoate from 8-amino-7-oxononanoate (SAM route)
Step 1 of 1: adenosylmethionine--8-amino-7-oxononanoate transaminase (EC 2.6.1.62). Genes: bioA (CPELA_05910, A0A410W920)
  (8S)-8-amino-7-oxononanoate + S-adenosyl-L-methionine = S-adenosyl-4-methylsulfanyl-2-oxobutanoate + (7R,8S)-7,8-diammoniononanoate [RHEA:16861]

Sub-pathway: biotin from 7,8-diaminononanoate
Step 1 of 2: dethiobiotin synthase (EC 6.3.3.3). Genes: bioD1 (CPELA_05905, A0A410W925)
  (7R,8S)-7,8-diammoniononanoate + CO2 + ATP = (4R,5S)-dethiobiotin + ADP + phosphate + 3 H(+) [RHEA:15805]
Step 2 of 2: biotin synthase (EC 2.8.1.6). Genes: bioB (CPELA_00225, A0A410W5N2)
  (4R,5S)-dethiobiotin + (sulfur carrier)-SH + 2 reduced [2Fe-2S]-[ferredoxin] + 2 S-adenosyl-L-methionine = (sulfur carrier)-H + biotin + 2 5'-deoxyadenosine + 2 L-methionine + 2 oxidized [2Fe-2S]-[ferredoxin] [RHEA:22060]

Not placed at a step:
Other members. Genes: bioD2 (CPELA_05915, A0A410W921)

Pathway: biotin biosynthesis (cofactor biosynthesis) in Corynebacterium pelargi.
